Biosynthesis of various plant secondary metabolites - Borrelia salvatorii RT5S
KEGG pathway bsaa00999
Organism: Borrelia salvatorii RT5S
The steps and any description are KEGG's general ones. This genome's genes are matched to them by orthology.
Only part of this genome's gene assignments is listed here.
Class: Metabolism > Biosynthesis of other secondary metabolites

## Reactions
  L-Methionine => S-Adenosyl-L-methionine. Orthophosphate + Diphosphate + S-Adenosyl-L-methionine <=> ATP + L-Methionine + H2O (R00177, EC 2.5.1.6). Catalysed by S-adenosylmethionine synthetase: metK (LSO06_01900).
